# beta-Alanine metabolism - Methyloraptor flagellatus
KEGG pathway mflg00410
Organism: Methyloraptor flagellatus (Prokaryotes > Bacteria > Alphaproteobacteria > Methyloraptor)
The steps and any description are KEGG's general ones. This genome's genes are matched to them by orthology.
Only part of this genome's gene assignments is listed here.
Class: Metabolism > Metabolism of other amino acids

[Reactions]
  3-Oxopropanoate => Acetyl-CoA. 3-Oxopropanoate + CoA + NAD+ <=> Acetyl-CoA + CO2 + NADH + H+ (R00705, EC 1.2.1.18, 1.2.1.27). Catalysed by malonate-semialdehyde dehydrogenase (acetylating) / methylmalonate-semialdehyde dehydrogenase: ABS361_16295.
  3-Oxopropanoate => Acetyl-CoA. 3-Oxopropanoate + CoA + NADP+ <=> Acetyl-CoA + CO2 + NADPH + H+ (R00706, EC 1.2.1.18). Catalysed by malonate-semialdehyde dehydrogenase (acetylating) / methylmalonate-semialdehyde dehydrogenase: ABS361_16295.
  beta-Alanine => Pantothenate. ATP + (R)-Pantoate + beta-Alanine <=> AMP + Diphosphate + Pantothenate (R02473, EC 6.3.2.1). Catalysed by pantoate--beta-alanine ligase: panC (ABS361_04860).
  Malonyl-CoA => Acetyl-CoA. Malonyl-CoA <=> Acetyl-CoA + CO2 (R00233, EC 4.1.1.9). Catalysed by malonyl-CoA decarboxylase: ABS361_01195.
  5,6-Dihydrouracil <=> Uracil. 5,6-Dihydrouracil + NAD+ <=> Uracil + NADH + H+ (R00977, EC 1.3.1.1). Catalysed by dihydropyrimidine dehydrogenase (NAD+) subunit PreA: preA (ABS361_16385).
  5,6-Dihydrouracil <=> 3-Ureidopropionate. 5,6-Dihydrouracil + H2O <=> 3-Ureidopropionate (R02269, EC 3.5.2.2). Catalysed by dihydropyrimidinase: hydA (ABS361_01095), hydA (ABS361_16270).
  3-Aminopropanal => beta-Alanine. 3-Aminopropanal + NAD+ + H2O <=> beta-Alanine + NADH + H+ (R00904, EC 1.2.1.3). Catalysed by aldehyde dehydrogenase (NAD+): ABS361_05260, ABS361_22020.
  4-Aminobutyraldehyde => 4-Aminobutanoate. 4-Aminobutyraldehyde + NAD+ + H2O <=> 4-Aminobutanoate + NADH + H+ (R02549, EC 1.2.1.3). Catalysed by aldehyde dehydrogenase (NAD+): ABS361_05260, ABS361_22020.

[Modules complete in this genome]
  Pyrimidine degradation, uracil => beta-alanine, thymine => 3-aminoisobutanoate (M00046)
